Tetrahydrofolate interconversion in Oceanococcus atlanticus

Class: One-carbon metabolism. Proteins placed by automatic annotation (unreviewed entries).

Member: glycine hydroxymethyltransferase (EC 2.1.2.1). Genes: glyA (ATO7_13523, A0A1Y1SCF0), glyA (ATO7_13963, A0A1Y1SCP8)
  (6R)-5,10-methylene-5,6,7,8-tetrahydrofolate + glycine + H2O = (6S)-5,6,7,8-tetrahydrofolate + L-serine [RHEA:15481]
Member: methylenetetrahydrofolate reductase (NADH) (EC 1.5.1.54); methylenetetrahydrofolate reductase [NAD(P)H] (EC 1.5.1.20). Genes: ATO7_15327 (A0A1Y1SA17)
  (6S)-5-methyl-5,6,7,8-tetrahydrofolate + NAD(+) = (6R)-5,10-methylene-5,6,7,8-tetrahydrofolate + NADH + H(+) [RHEA:19821]
Member: methylenetetrahydrofolate dehydrogenase (NADP(+)) (EC 1.5.1.5); methenyltetrahydrofolate cyclohydrolase (EC 3.5.4.9). Genes: folD (ATO7_13473, A0A1Y1SCD9)
  (6R)-5,10-methylene-5,6,7,8-tetrahydrofolate + NADP(+) = (6R)-5,10-methenyltetrahydrofolate + NADPH [RHEA:22812]
  (6R)-5,10-methenyltetrahydrofolate + H2O = (6R)-10-formyltetrahydrofolate + H(+) [RHEA:23700]
